One subsystem of AGORA2 Prevotella ruminicola 23, a genome-scale metabolic model of Prevotella ruminicola 23, version 2.01: 874 reactions (part 1 of 5).
Reactions are grouped by the subsystem they have in other AGORA2 strains.

reaction | equation | compartment | EC | gene rule | PMID
1-hydroxy S-ibuprofen-glucuronide diffusion extracellular to periplasm | 1-hydroxy S-ibuprofen-glucuronide [extracellular] <-> 1-hydroxy S-ibuprofen-glucuronide [periplasm] | several | - | - | -
Glucuronate transport in via proton symport (in),1-hydroxy S-ibuprofen-glucuronide, periplasmatic | 1-hydroxy S-ibuprofen-glucuronide [periplasm] + H+ [periplasm] -> 1-hydroxy S-ibuprofen-glucuronide [cytoplasm] + H+ [cytoplasm] | several | - | - | -
beta-glucuronidase reaction product export,1-hydroxy S-ibuprofen, periplasmatic | 1-hydroxy S-ibuprofen [cytoplasm] -> 1-hydroxy S-ibuprofen [periplasm] | several | - | - | -
1-hydroxy S-ibuprofen diffusion extracellular to periplasm | 1-hydroxy S-ibuprofen [extracellular] <-> 1-hydroxy S-ibuprofen [periplasm] | several | - | - | -
1-OH-midazolam-glucuronide diffusion extracellular to periplasm | 1-OH-midazolam-glucuronide [extracellular] <-> 1-OH-midazolam-glucuronide [periplasm] | several | - | - | -
Glucuronate transport in via proton symport 1-OH-midazolam-glucuronide, periplasmatic | 1-OH-midazolam-glucuronide [periplasm] + H+ [periplasm] -> 1-OH-midazolam-glucuronide [cytoplasm] + H+ [cytoplasm] | several | - | - | -
beta-glucuronidase reaction product export 1-OH-midazolam, periplasmatic | 1-OH-midazolam [cytoplasm] -> 1-OH-midazolam [periplasm] | several | - | - | -
1-OH-midazolam diffusion extracellular to periplasm | 1-OH-midazolam [extracellular] <-> 1-OH-midazolam [periplasm] | several | - | - | -
2-Demethylmenaquinone 8 diffusion extracellular to periplasm | 2-Demethylmenaquinone 8 [extracellular] <-> 2-Demethylmenaquinone 8 [periplasm] | several | - | - | -
2-Demethylmenaquinone 8 uptake via ABC transporter, periplasmatic | 2-Demethylmenaquinone 8 [periplasm] + ATP [cytoplasm] + H2O [cytoplasm] -> 2-Demethylmenaquinone 8 [cytoplasm] + ADP [cytoplasm] + H+ [cytoplasm] + phosphate [cytoplasm] | several | - | - | -
2-hydroxy-atorvastatin-acyl-glucuronide diffusion extracellular to periplasm | 2-hydroxy-atorvastatin-acyl-glucuronide [extracellular] <-> 2-hydroxy-atorvastatin-acyl-glucuronide [periplasm] | several | - | - | -
Glucuronate transport in via proton symport 2-hydroxy-atorvastatin-acyl-glucuronide, periplasmatic | 2-hydroxy-atorvastatin-acyl-glucuronide [periplasm] + H+ [periplasm] -> 2-hydroxy-atorvastatin-acyl-glucuronide [cytoplasm] + H+ [cytoplasm] | several | - | - | -
beta-glucuronidase reaction product export 2-hydroxy-atorvastatin-acid / ortho-hydroxy-atorvastatin acid, periplasmatic | 2-hydroxy-atorvastatin-acid / ortho-hydroxy-atorvastatin acid [cytoplasm] -> 2-hydroxy-atorvastatin-acid / ortho-hydroxy-atorvastatin acid [periplasm] | several | - | - | -
2-hydroxy-atorvastatin-acid / ortho-hydroxy-atorvastatin acid diffusion extracellular to periplasm | 2-hydroxy-atorvastatin-acid / ortho-hydroxy-atorvastatin acid [extracellular] <-> 2-hydroxy-atorvastatin-acid / ortho-hydroxy-atorvastatin acid [periplasm] | several | - | - | -
2-hydroxy-atorvastatin-lactone-glucuronide diffusion extracellular to periplasm | 2-hydroxy-atorvastatin-lactone-glucuronide [extracellular] <-> 2-hydroxy-atorvastatin-lactone-glucuronide [periplasm] | several | - | - | -
Glucuronate transport in via proton symport 2-hydroxy-atorvastatin-lactone-glucuronide, periplasmatic | 2-hydroxy-atorvastatin-lactone-glucuronide [periplasm] + H+ [periplasm] -> 2-hydroxy-atorvastatin-lactone-glucuronide [cytoplasm] + H+ [cytoplasm] | several | - | - | -
beta-glucuronidase reaction product export 2-hydroxy-atorvastatin-lactone / ortho-hydroxy-atorvastatin lactone, periplasmatic | 2-hydroxy-atorvastatin-lactone / ortho-hydroxy-atorvastatin lactone [cytoplasm] -> 2-hydroxy-atorvastatin-lactone / ortho-hydroxy-atorvastatin lactone [periplasm] | several | - | - | -
2-hydroxy-atorvastatin-lactone / ortho-hydroxy-atorvastatin lactone diffusion extracellular to periplasm | 2-hydroxy-atorvastatin-lactone / ortho-hydroxy-atorvastatin lactone [extracellular] <-> 2-hydroxy-atorvastatin-lactone / ortho-hydroxy-atorvastatin lactone [periplasm] | several | - | - | -
2-hydroxy S-ibuprofen-glucuronide diffusion extracellular to periplasm | 2-hydroxy S-ibuprofen-glucuronide [extracellular] <-> 2-hydroxy S-ibuprofen-glucuronide [periplasm] | several | - | - | -
Glucuronate transport in via proton symport (in),2-hydroxy S-ibuprofen-glucuronide, periplasmatic | 2-hydroxy S-ibuprofen-glucuronide [periplasm] + H+ [periplasm] -> 2-hydroxy S-ibuprofen-glucuronide [cytoplasm] + H+ [cytoplasm] | several | - | - | -
beta-glucuronidase reaction product export,2-hydroxy-S-ibuprofen, periplasmatic | 2-hydroxy-S-ibuprofen [cytoplasm] -> 2-hydroxy-S-ibuprofen [periplasm] | several | - | - | -
2-hydroxy-S-ibuprofen diffusion extracellular to periplasm | 2-hydroxy-S-ibuprofen [extracellular] <-> 2-hydroxy-S-ibuprofen [periplasm] | several | - | - | -
2-Hydroxy Carbamazepine Glucuronide diffusion extracellular to periplasm | 2-Hydroxy Carbamazepine Glucuronide [extracellular] <-> 2-Hydroxy Carbamazepine Glucuronide [periplasm] | several | - | - | -
Glucuronate transport in via proton symport 2-Hydroxy Carbamazepine Glucuronide, periplasmatic | 2-Hydroxy Carbamazepine Glucuronide [periplasm] + H+ [periplasm] -> 2-Hydroxy Carbamazepine Glucuronide [cytoplasm] + H+ [cytoplasm] | several | - | - | -
beta-glucuronidase reaction product export 2-Hydroxycarbamazepine, periplasmatic | 2-Hydroxycarbamazepine [cytoplasm] -> 2-Hydroxycarbamazepine [periplasm] | several | - | - | -
2-Hydroxycarbamazepine diffusion extracellular to periplasm | 2-Hydroxycarbamazepine [extracellular] <-> 2-Hydroxycarbamazepine [periplasm] | several | - | - | -
2-Hydroxymetronidazole Glucuronide diffusion extracellular to periplasm | 2-Hydroxymetronidazole Glucuronide [extracellular] <-> 2-Hydroxymetronidazole Glucuronide [periplasm] | several | - | - | -
Glucuronate transport in via proton symport 2-Hydroxymetronidazole Glucuronide, periplasmatic | 2-Hydroxymetronidazole Glucuronide [periplasm] + H+ [periplasm] -> 2-Hydroxymetronidazole Glucuronide [cytoplasm] + H+ [cytoplasm] | several | - | - | -
beta-glucuronidase reaction product export 2-Hydroxymetronidazole, periplasmatic | 2-Hydroxymetronidazole [cytoplasm] -> 2-Hydroxymetronidazole [periplasm] | several | - | - | -
2-Hydroxymetronidazole diffusion extracellular to periplasm | 2-Hydroxymetronidazole [extracellular] <-> 2-Hydroxymetronidazole [periplasm] | several | - | - | -
3-hydroxy S-ibuprofen-glucuronide diffusion extracellular to periplasm | 3-hydroxy S-ibuprofen-glucuronide [extracellular] <-> 3-hydroxy S-ibuprofen-glucuronide [periplasm] | several | - | - | -
Glucuronate transport in via proton symport (in),3-hydroxy S-ibuprofen-glucuronide, periplasmatic | 3-hydroxy S-ibuprofen-glucuronide [periplasm] + H+ [periplasm] -> 3-hydroxy S-ibuprofen-glucuronide [cytoplasm] + H+ [cytoplasm] | several | - | - | -
beta-glucuronidase reaction product export,3-hydroxy S-ibuprofen, periplasmatic | 3-hydroxy S-ibuprofen [cytoplasm] -> 3-hydroxy S-ibuprofen [periplasm] | several | - | - | -
3-hydroxy S-ibuprofen diffusion extracellular to periplasm | 3-hydroxy S-ibuprofen [extracellular] <-> 3-hydroxy S-ibuprofen [periplasm] | several | - | - | -
beta-glucuronidase reaction product export 3-methoxy-acetaminophen, periplasmatic | 3-methoxy-acetaminophen [cytoplasm] -> 3-methoxy-acetaminophen [periplasm] | several | - | - | -
3-methoxy-acetaminophen diffusion extracellular to periplasm | 3-methoxy-acetaminophen [extracellular] <-> 3-methoxy-acetaminophen [periplasm] | several | - | - | -
3-Hydroxy Carbamazepine Glucuronide diffusion extracellular to periplasm | 3-Hydroxy Carbamazepine Glucuronide [extracellular] <-> 3-Hydroxy Carbamazepine Glucuronide [periplasm] | several | - | - | -
Glucuronate transport in via proton symport 3-Hydroxy Carbamazepine Glucuronide, periplasmatic | 3-Hydroxy Carbamazepine Glucuronide [periplasm] + H+ [periplasm] -> 3-Hydroxy Carbamazepine Glucuronide [cytoplasm] + H+ [cytoplasm] | several | - | - | -
beta-glucuronidase reaction product export 3-Hydroxycarbamazepine, periplasmatic | 3-Hydroxycarbamazepine [cytoplasm] -> 3-Hydroxycarbamazepine [periplasm] | several | - | - | -
3-Hydroxycarbamazepine diffusion extracellular to periplasm | 3-Hydroxycarbamazepine [extracellular] <-> 3-Hydroxycarbamazepine [periplasm] | several | - | - | -
3-Hydroxydesloratadine Glucuronide diffusion extracellular to periplasm | 3-Hydroxydesloratadine Glucuronide [extracellular] <-> 3-Hydroxydesloratadine Glucuronide [periplasm] | several | - | - | -
Glucuronate transport in via proton symport 3-Hydroxydesloratadine Glucuronide, periplasmatic | 3-Hydroxydesloratadine Glucuronide [periplasm] + H+ [periplasm] -> 3-Hydroxydesloratadine Glucuronide [cytoplasm] + H+ [cytoplasm] | several | - | - | -
beta-glucuronidase reaction product export 3-Hydroxydesloratadine, periplasmatic | 3-Hydroxydesloratadine [cytoplasm] -> 3-Hydroxydesloratadine [periplasm] | several | - | - | -
3-Hydroxydesloratadine diffusion extracellular to periplasm | 3-Hydroxydesloratadine [extracellular] <-> 3-Hydroxydesloratadine [periplasm] | several | - | - | -
3-Hydroxy N-Desethylamiodarone Glucuronide (3-Hydroxy_MDEA_Glc) (M15) diffusion extracellular to periplasm | 3-Hydroxy N-Desethylamiodarone Glucuronide (3-Hydroxy_MDEA_Glc) (M15) [extracellular] <-> 3-Hydroxy N-Desethylamiodarone Glucuronide (3-Hydroxy_MDEA_Glc) (M15) [periplasm] | several | - | - | -
Glucuronate transport in via proton symport 3-Hydroxy N-Desethylamiodarone Glucuronide (3-Hydroxy_MDEA_Glc) (M15), periplasmatic | 3-Hydroxy N-Desethylamiodarone Glucuronide (3-Hydroxy_MDEA_Glc) (M15) [periplasm] + H+ [periplasm] -> 3-Hydroxy N-Desethylamiodarone Glucuronide (3-Hydroxy_MDEA_Glc) (M15) [cytoplasm] + H+ [cytoplasm] | several | - | - | -
beta-glucuronidase reaction product export 3-Hydroxy N-Desethylamiodarone (3-Hydroxy_MDEA) (M8), periplasmatic | 3-Hydroxy N-Desethylamiodarone (3-Hydroxy_MDEA) (M8) [cytoplasm] -> 3-Hydroxy N-Desethylamiodarone (3-Hydroxy_MDEA) (M8) [periplasm] | several | - | - | -
3-Hydroxy N-Desethylamiodarone (3-Hydroxy_MDEA) (M8) diffusion extracellular to periplasm | 3-Hydroxy N-Desethylamiodarone (3-Hydroxy_MDEA) (M8) [extracellular] <-> 3-Hydroxy N-Desethylamiodarone (3-Hydroxy_MDEA) (M8) [periplasm] | several | - | - | -
3-Hydroxymorphinan O-Glucuronide diffusion extracellular to periplasm | 3-Hydroxymorphinan O-Glucuronide [extracellular] <-> 3-Hydroxymorphinan O-Glucuronide [periplasm] | several | - | - | -
Glucuronate transport in via proton symport 3-Hydroxymorphinan O-Glucuronide, periplasmatic | 3-Hydroxymorphinan O-Glucuronide [periplasm] + H+ [periplasm] -> 3-Hydroxymorphinan O-Glucuronide [cytoplasm] + H+ [cytoplasm] | several | - | - | -
beta-glucuronidase reaction product export 3-Hydroxymorphinan, periplasmatic | 3-Hydroxymorphinan [cytoplasm] -> 3-Hydroxymorphinan [periplasm] | several | - | - | -
3-Hydroxymorphinan diffusion extracellular to periplasm | 3-Hydroxymorphinan [extracellular] <-> 3-Hydroxymorphinan [periplasm] | several | - | - | -
4-Aminobenzoate diffusion extracellular to periplasm | 4-Aminobenzoate [extracellular] <-> 4-Aminobenzoate [periplasm] | several | - | - | -
4-aminobenzoic acid transport via proton symport, periplasmatic | 4-Aminobenzoate [periplasm] + H+ [periplasm] -> 4-Aminobenzoate [cytoplasm] + H+ [cytoplasm] | several | - | - | -
4-Dehydroxytempol 1-O-Glucuronide diffusion extracellular to periplasm | 4-Dehydroxytempol 1-O-Glucuronide [extracellular] <-> 4-Dehydroxytempol 1-O-Glucuronide [periplasm] | several | - | - | -
Glucuronate transport in via proton symport 4-Dehydroxytempol 1-O-Glucuronide, periplasmatic | 4-Dehydroxytempol 1-O-Glucuronide [periplasm] + H+ [periplasm] -> 4-Dehydroxytempol 1-O-Glucuronide [cytoplasm] + H+ [cytoplasm] | several | - | - | -
beta-glucuronidase reaction product export 4-Dehydroxytempol, periplasmatic | 4-Dehydroxytempol [cytoplasm] -> 4-Dehydroxytempol [periplasm] | several | - | - | -
4-Dehydroxytempol diffusion extracellular to periplasm | 4-Dehydroxytempol [extracellular] <-> 4-Dehydroxytempol [periplasm] | several | - | - | -
4-OH-midazolam-glucuronide diffusion extracellular to periplasm | 4-OH-midazolam-glucuronide [extracellular] <-> 4-OH-midazolam-glucuronide [periplasm] | several | - | - | -
Glucuronate transport in via proton symport 4-OH-midazolam-glucuronide, periplasmatic | 4-OH-midazolam-glucuronide [periplasm] + H+ [periplasm] -> 4-OH-midazolam-glucuronide [cytoplasm] + H+ [cytoplasm] | several | - | - | -
beta-glucuronidase reaction product export 4-OH-midazolam, periplasmatic | 4-OH-midazolam [cytoplasm] -> 4-OH-midazolam [periplasm] | several | - | - | -
4-OH-midazolam diffusion extracellular to periplasm | 4-OH-midazolam [extracellular] <-> 4-OH-midazolam [periplasm] | several | - | - | -
4-Hydroxydiclofenac Glucuronide diffusion extracellular to periplasm | 4-Hydroxydiclofenac Glucuronide [extracellular] <-> 4-Hydroxydiclofenac Glucuronide [periplasm] | several | - | - | -
Glucuronate transport in via proton symport 4-Hydroxydiclofenac Glucuronide, periplasmatic | 4-Hydroxydiclofenac Glucuronide [periplasm] + H+ [periplasm] -> 4-Hydroxydiclofenac Glucuronide [cytoplasm] + H+ [cytoplasm] | several | - | - | -
beta-glucuronidase reaction product export 4-Hydroxydiclofenac, periplasmatic | 4-Hydroxydiclofenac [cytoplasm] -> 4-Hydroxydiclofenac [periplasm] | several | - | - | -
4-Hydroxydiclofenac diffusion extracellular to periplasm | 4-Hydroxydiclofenac [extracellular] <-> 4-Hydroxydiclofenac [periplasm] | several | - | - | -
4-Hydroxybenzyl Ketoprofen Glucuronide diffusion extracellular to periplasm | 4-Hydroxybenzyl Ketoprofen Glucuronide [extracellular] <-> 4-Hydroxybenzyl Ketoprofen Glucuronide [periplasm] | several | - | - | -
Glucuronate transport in via proton symport 4-Hydroxybenzyl Ketoprofen Glucuronide, periplasmatic | 4-Hydroxybenzyl Ketoprofen Glucuronide [periplasm] + H+ [periplasm] -> 4-Hydroxybenzyl Ketoprofen Glucuronide [cytoplasm] + H+ [cytoplasm] | several | - | - | -
beta-glucuronidase reaction product export 4-Hydroxybenzyl Ketoprofen, periplasmatic | 4-Hydroxybenzyl Ketoprofen [cytoplasm] -> 4-Hydroxybenzyl Ketoprofen [periplasm] | several | - | - | -
4-Hydroxybenzyl Ketoprofen diffusion extracellular to periplasm | 4-Hydroxybenzyl Ketoprofen [extracellular] <-> 4-Hydroxybenzyl Ketoprofen [periplasm] | several | - | - | -
4-Hydroxy Levamisole Glucuronide diffusion extracellular to periplasm | 4-Hydroxy Levamisole Glucuronide [extracellular] <-> 4-Hydroxy Levamisole Glucuronide [periplasm] | several | - | - | -
Glucuronate transport in via proton symport 4-Hydroxy Levamisole Glucuronide, periplasmatic | 4-Hydroxy Levamisole Glucuronide [periplasm] + H+ [periplasm] -> 4-Hydroxy Levamisole Glucuronide [cytoplasm] + H+ [cytoplasm] | several | - | - | -
beta-glucuronidase reaction product export 4-Hydroxy Levamisole (M1), periplasmatic | 4-Hydroxy Levamisole (M1) [cytoplasm] -> 4-Hydroxy Levamisole (M1) [periplasm] | several | - | - | -
4-Hydroxy Levamisole (M1) diffusion extracellular to periplasm | 4-Hydroxy Levamisole (M1) [extracellular] <-> 4-Hydroxy Levamisole (M1) [periplasm] | several | - | - | -
4-Hydroxymethamphetamine Glucuronide diffusion extracellular to periplasm | 4-Hydroxymethamphetamine Glucuronide [extracellular] <-> 4-Hydroxymethamphetamine Glucuronide [periplasm] | several | - | - | -
Glucuronate transport in via proton symport 4-Hydroxymethamphetamine Glucuronide, periplasmatic | 4-Hydroxymethamphetamine Glucuronide [periplasm] + H+ [periplasm] -> 4-Hydroxymethamphetamine Glucuronide [cytoplasm] + H+ [cytoplasm] | several | - | - | -
beta-glucuronidase reaction product export 4-Hydroxymethamphetamine, periplasmatic | 4-Hydroxymethamphetamine [cytoplasm] -> 4-Hydroxymethamphetamine [periplasm] | several | - | - | -
4-Hydroxymethamphetamine diffusion extracellular to periplasm | 4-Hydroxymethamphetamine [extracellular] <-> 4-Hydroxymethamphetamine [periplasm] | several | - | - | -
4-Hydroxypropranolol Glucuronide diffusion extracellular to periplasm | 4-Hydroxypropranolol Glucuronide [extracellular] <-> 4-Hydroxypropranolol Glucuronide [periplasm] | several | - | - | -
Glucuronate transport in via proton symport 4-Hydroxypropranolol Glucuronide, periplasmatic | 4-Hydroxypropranolol Glucuronide [periplasm] + H+ [periplasm] -> 4-Hydroxypropranolol Glucuronide [cytoplasm] + H+ [cytoplasm] | several | - | - | -
beta-glucuronidase reaction product export 4-Hydroxypropanolol, periplasmatic | 4-Hydroxypropanolol [cytoplasm] -> 4-Hydroxypropanolol [periplasm] | several | - | - | -
4-Hydroxypropanolol diffusion extracellular to periplasm | 4-Hydroxypropanolol [extracellular] <-> 4-Hydroxypropanolol [periplasm] | several | - | - | -
4-Hydroxy Triazolam Glucuronide diffusion extracellular to periplasm | 4-Hydroxy Triazolam Glucuronide [extracellular] <-> 4-Hydroxy Triazolam Glucuronide [periplasm] | several | - | - | -
Glucuronate transport in via proton symport 4-Hydroxy Triazolam Glucuronide, periplasmatic | 4-Hydroxy Triazolam Glucuronide [periplasm] + H+ [periplasm] -> 4-Hydroxy Triazolam Glucuronide [cytoplasm] + H+ [cytoplasm] | several | - | - | -
beta-glucuronidase reaction product export 4-Hydroxytriazolam, periplasmatic | 4-Hydroxytriazolam [cytoplasm] -> 4-Hydroxytriazolam [periplasm] | several | - | - | -
4-Hydroxytriazolam diffusion extracellular to periplasm | 4-Hydroxytriazolam [extracellular] <-> 4-Hydroxytriazolam [periplasm] | several | - | - | -
4-Hydroxyvoriconazole Glucuronide diffusion extracellular to periplasm | 4-Hydroxyvoriconazole Glucuronide [extracellular] <-> 4-Hydroxyvoriconazole Glucuronide [periplasm] | several | - | - | -
Glucuronate transport in via proton symport 4-Hydroxyvoriconazole Glucuronide, periplasmatic | 4-Hydroxyvoriconazole Glucuronide [periplasm] + H+ [periplasm] -> 4-Hydroxyvoriconazole Glucuronide [cytoplasm] + H+ [cytoplasm] | several | - | - | -
beta-glucuronidase reaction product export 4-Hydroxyvoriconazole, periplasmatic | 4-Hydroxyvoriconazole [cytoplasm] -> 4-Hydroxyvoriconazole [periplasm] | several | - | - | -
4-Hydroxyvoriconazole diffusion extracellular to periplasm | 4-Hydroxyvoriconazole [extracellular] <-> 4-Hydroxyvoriconazole [periplasm] | several | - | - | -
5-hydroxy-fluvastatin-glucuronide diffusion extracellular to periplasm | 5-hydroxy-fluvastatin-glucuronide [extracellular] <-> 5-hydroxy-fluvastatin-glucuronide [periplasm] | several | - | - | -
Glucuronate transport in via proton symport 5-hydroxy-fluvastatin-glucuronide, periplasmatic | 5-hydroxy-fluvastatin-glucuronide [periplasm] + H+ [periplasm] -> 5-hydroxy-fluvastatin-glucuronide [cytoplasm] + H+ [cytoplasm] | several | - | - | -
beta-glucuronidase reaction product export 5-hydroxy-fluvastatin, periplasmatic | 5-hydroxy-fluvastatin [cytoplasm] -> 5-hydroxy-fluvastatin [periplasm] | several | - | - | -
5-hydroxy-fluvastatin diffusion extracellular to periplasm | 5-hydroxy-fluvastatin [extracellular] <-> 5-hydroxy-fluvastatin [periplasm] | several | - | - | -
5-Hydroxy-Sulfapyridine-O-Glucuronide diffusion extracellular to periplasm | 5-Hydroxy-Sulfapyridine-O-Glucuronide [extracellular] <-> 5-Hydroxy-Sulfapyridine-O-Glucuronide [periplasm] | several | - | - | -
Glucuronate transport in via proton symport 5-Hydroxy-Sulfapyridine-O-Glucuronide, periplasmatic | 5-Hydroxy-Sulfapyridine-O-Glucuronide [periplasm] + H+ [periplasm] -> 5-Hydroxy-Sulfapyridine-O-Glucuronide [cytoplasm] + H+ [cytoplasm] | several | - | - | -
beta-glucuronidase reaction product export 5-Hydroxy-Sulfapyridine, periplasmatic | 5-Hydroxy-Sulfapyridine [cytoplasm] -> 5-Hydroxy-Sulfapyridine [periplasm] | several | - | - | -
5-Hydroxy-Sulfapyridine diffusion extracellular to periplasm | 5-Hydroxy-Sulfapyridine [extracellular] <-> 5-Hydroxy-Sulfapyridine [periplasm] | several | - | - | -
6-beta-OH-gliclazide-glucuronide diffusion extracellular to periplasm | 6-beta-OH-gliclazide-glucuronide [extracellular] <-> 6-beta-OH-gliclazide-glucuronide [periplasm] | several | - | - | -
Glucuronate transport in via proton symport 6-beta-OH-gliclazide-glucuronide, periplasmatic | 6-beta-OH-gliclazide-glucuronide [periplasm] + H+ [periplasm] -> 6-beta-OH-gliclazide-glucuronide [cytoplasm] + H+ [cytoplasm] | several | - | - | -
beta-glucuronidase reaction product export 6-beta-OH-gliclazide, periplasmatic | 6-beta-OH-gliclazide [cytoplasm] -> 6-beta-OH-gliclazide [periplasm] | several | - | - | -
6-beta-OH-gliclazide diffusion extracellular to periplasm | 6-beta-OH-gliclazide [extracellular] <-> 6-beta-OH-gliclazide [periplasm] | several | - | - | -
6-hydroxy-fluvastatin-glucuronide diffusion extracellular to periplasm | 6-hydroxy-fluvastatin-glucuronide [extracellular] <-> 6-hydroxy-fluvastatin-glucuronide [periplasm] | several | - | - | -
Glucuronate transport in via proton symport 6-hydroxy-fluvastatin-glucuronide, periplasmatic | 6-hydroxy-fluvastatin-glucuronide [periplasm] + H+ [periplasm] -> 6-hydroxy-fluvastatin-glucuronide [cytoplasm] + H+ [cytoplasm] | several | - | - | -
beta-glucuronidase reaction product export 6-hydroxy-fluvastatin, periplasmatic | 6-hydroxy-fluvastatin [cytoplasm] -> 6-hydroxy-fluvastatin [periplasm] | several | - | - | -
6-hydroxy-fluvastatin diffusion extracellular to periplasm | 6-hydroxy-fluvastatin [extracellular] <-> 6-hydroxy-fluvastatin [periplasm] | several | - | - | -
7-beta-OH-gliclazide-glucuronide diffusion extracellular to periplasm | 7-beta-OH-gliclazide-glucuronide [extracellular] <-> 7-beta-OH-gliclazide-glucuronide [periplasm] | several | - | - | -
Glucuronate transport in via proton symport (in),7-beta-OH-gliclazide-glucuronide, periplasmatic | 7-beta-OH-gliclazide-glucuronide [periplasm] + H+ [periplasm] -> 7-beta-OH-gliclazide-glucuronide [cytoplasm] + H+ [cytoplasm] | several | - | - | -
beta-glucuronidase reaction product export,7-beta-OH-gliclazide, periplasmatic | 7-beta-OH-gliclazide [cytoplasm] -> 7-beta-OH-gliclazide [periplasm] | several | - | - | -
7-beta-OH-gliclazide diffusion extracellular to periplasm | 7-beta-OH-gliclazide [extracellular] <-> 7-beta-OH-gliclazide [periplasm] | several | - | - | -
7-hydroxy-Efavirenz Glucuronide diffusion extracellular to periplasm | 7-hydroxy-Efavirenz Glucuronide [extracellular] <-> 7-hydroxy-Efavirenz Glucuronide [periplasm] | several | - | - | -
Glucuronate transport in via proton symport 7-hydroxy-Efavirenz Glucuronide, periplasmatic | 7-hydroxy-Efavirenz Glucuronide [periplasm] + H+ [periplasm] -> 7-hydroxy-Efavirenz Glucuronide [cytoplasm] + H+ [cytoplasm] | several | - | - | -
beta-glucuronidase reaction product export 7-hydroxy-Efavirenz, periplasmatic | 7-hydroxy-Efavirenz [cytoplasm] -> 7-hydroxy-Efavirenz [periplasm] | several | - | - | -
7-hydroxy-Efavirenz diffusion extracellular to periplasm | 7-hydroxy-Efavirenz [extracellular] <-> 7-hydroxy-Efavirenz [periplasm] | several | - | - | -
8,14-Dihydroxyefavirenz Glucuronide diffusion extracellular to periplasm | 8,14-Dihydroxyefavirenz Glucuronide [extracellular] <-> 8,14-Dihydroxyefavirenz Glucuronide [periplasm] | several | - | - | -
Glucuronate transport in via proton symport 8 14-Dihydroxyefavirenz Glucuronide, periplasmatic | 8,14-Dihydroxyefavirenz Glucuronide [periplasm] + H+ [periplasm] -> 8,14-Dihydroxyefavirenz Glucuronide [cytoplasm] + H+ [cytoplasm] | several | - | - | -
beta-glucuronidase reaction product export 8 14-Dihydroxyefavirenz, periplasmatic | 8,14-Dihydroxyefavirenz [cytoplasm] -> 8,14-Dihydroxyefavirenz [periplasm] | several | - | - | -
8,14-Dihydroxyefavirenz diffusion extracellular to periplasm | 8,14-Dihydroxyefavirenz [extracellular] <-> 8,14-Dihydroxyefavirenz [periplasm] | several | - | - | -
8-hydroxy-Efavirenz Glucuronide diffusion extracellular to periplasm | 8-hydroxy-Efavirenz Glucuronide [extracellular] <-> 8-hydroxy-Efavirenz Glucuronide [periplasm] | several | - | - | -
Glucuronate transport in via proton symport 8-hydroxy-Efavirenz Glucuronide, periplasmatic | 8-hydroxy-Efavirenz Glucuronide [periplasm] + H+ [periplasm] -> 8-hydroxy-Efavirenz Glucuronide [cytoplasm] + H+ [cytoplasm] | several | - | - | -
beta-glucuronidase reaction product export 8-hydroxy-Efavirenz, periplasmatic | 8-hydroxy-Efavirenz [cytoplasm] -> 8-hydroxy-Efavirenz [periplasm] | several | - | - | -
8-hydroxy-Efavirenz diffusion extracellular to periplasm | 8-hydroxy-Efavirenz [extracellular] <-> 8-hydroxy-Efavirenz [periplasm] | several | - | - | -
Acetaminophen glucuronide diffusion extracellular to periplasm | Acetaminophen glucuronide [extracellular] <-> Acetaminophen glucuronide [periplasm] | several | - | - | -
Glucuronate transport in via proton symport Acetaminophen glucuronide, periplasmatic | Acetaminophen glucuronide [periplasm] + H+ [periplasm] -> Acetaminophen glucuronide [cytoplasm] + H+ [cytoplasm] | several | - | - | -
Acetaminophen Glucuronide diffusion extracellular to periplasm | Acetaminophen Glucuronide [extracellular] <-> Acetaminophen Glucuronide [periplasm] | several | - | - | -
Glucuronate transport in via proton symport Acetaminophen Glucuronide, periplasmatic | Acetaminophen Glucuronide [periplasm] + H+ [periplasm] -> Acetaminophen Glucuronide [cytoplasm] + H+ [cytoplasm] | several | - | - | -
beta-glucuronidase reaction product export Acetaminophen, periplasmatic | acetaminophen/ paracetamol [cytoplasm] -> acetaminophen/ paracetamol [periplasm] | several | - | - | -
acetaminophen/ paracetamol diffusion extracellular to periplasm | acetaminophen/ paracetamol [extracellular] <-> acetaminophen/ paracetamol [periplasm] | several | - | - | -
Acetyl 4-Aminobenzoylglycine Glucuronide diffusion extracellular to periplasm | Acetyl 4-Aminobenzoylglycine Glucuronide [extracellular] <-> Acetyl 4-Aminobenzoylglycine Glucuronide [periplasm] | several | - | - | -
Glucuronate transport in via proton symport Acetyl 4-Aminobenzoylglycine Glucuronide, periplasmatic | Acetyl 4-Aminobenzoylglycine Glucuronide [periplasm] + H+ [periplasm] -> Acetyl 4-Aminobenzoylglycine Glucuronide [cytoplasm] + H+ [cytoplasm] | several | - | - | -
beta-glucuronidase reaction product export Acetyl 4-Aminobenzoylglycine, periplasmatic | Acetyl 4-Aminobenzoylglycine [cytoplasm] -> Acetyl 4-Aminobenzoylglycine [periplasm] | several | - | - | -
Acetyl 4-Aminobenzoylglycine diffusion extracellular to periplasm | Acetyl 4-Aminobenzoylglycine [extracellular] <-> Acetyl 4-Aminobenzoylglycine [periplasm] | several | - | - | -
acetate diffusion extracellular to periplasm | Acetate [extracellular] <-> Acetate [periplasm] | several | - | - | -
acetate transporter, periplasmatic | Acetate [periplasm] <-> Acetate [cytoplasm] | several | - | - | -
Adenine diffusion extracellular to periplasm | Adenine [extracellular] <-> Adenine [periplasm] | several | - | - | -
Adenosine diffusion extracellular to periplasm | Adenosine [extracellular] <-> Adenosine [periplasm] | several | - | - | -
Adenosine Transport Cnt3, periplasmatic | Adenosine [periplasm] + H+ [periplasm] <-> Adenosine [cytoplasm] + H+ [cytoplasm] | several | - | - | -
Adenosylcobalamin diffusion extracellular to periplasm | Adenosylcobalamin [extracellular] <-> Adenosylcobalamin [periplasm] | several | - | - | -
Adenosylcobalamin transport via ABC system, periplasmatic | Adenosylcobalamin [periplasm] + ATP [cytoplasm] + H2O [cytoplasm] -> Adenosylcobalamin [cytoplasm] + ADP [cytoplasm] + H+ [cytoplasm] + phosphate [cytoplasm] | several | - | - | -
Release of B12 by SIMPle Diffusion, periplasmatic | Adenosylcobalamin [cytoplasm] -> Adenosylcobalamin [periplasm] | several | - | - | -
L-alanine diffusion extracellular to periplasm | L-alanine [extracellular] <-> L-alanine [periplasm] | several | - | - | -
L-Alanine Reversible Transport via Proton Symport, periplasmatic | L-alanine [periplasm] + H+ [periplasm] <-> L-alanine [cytoplasm] + H+ [cytoplasm] | several | - | - | -
4-Hydroxyalprazolam Glucuronide diffusion extracellular to periplasm | 4-Hydroxyalprazolam Glucuronide [extracellular] <-> 4-Hydroxyalprazolam Glucuronide [periplasm] | several | - | - | -
Glucuronate transport in via proton symport 4-Hydroxyalprazolam Glucuronide, periplasmatic | 4-Hydroxyalprazolam Glucuronide [periplasm] + H+ [periplasm] -> 4-Hydroxyalprazolam Glucuronide [cytoplasm] + H+ [cytoplasm] | several | - | - | -
beta-glucuronidase reaction product export 4-Hydroxyalprazolam, periplasmatic | 4-Hydroxyalprazolam [cytoplasm] -> 4-Hydroxyalprazolam [periplasm] | several | - | - | -
4-Hydroxyalprazolam diffusion extracellular to periplasm | 4-Hydroxyalprazolam [extracellular] <-> 4-Hydroxyalprazolam [periplasm] | several | - | - | -
Alpha-Hydroxyalprazolam Glucuronide diffusion extracellular to periplasm | Alpha-Hydroxyalprazolam Glucuronide [extracellular] <-> Alpha-Hydroxyalprazolam Glucuronide [periplasm] | several | - | - | -
Glucuronate transport in via proton symport Alpha-Hydroxyalprazolam Glucuronide, periplasmatic | Alpha-Hydroxyalprazolam Glucuronide [periplasm] + H+ [periplasm] -> Alpha-Hydroxyalprazolam Glucuronide [cytoplasm] + H+ [cytoplasm] | several | - | - | -
beta-glucuronidase reaction product export Alpha-Hydroxyalprazolam, periplasmatic | Alpha-Hydroxyalprazolam [cytoplasm] -> Alpha-Hydroxyalprazolam [periplasm] | several | - | - | -
Alpha-Hydroxyalprazolam diffusion extracellular to periplasm | Alpha-Hydroxyalprazolam [extracellular] <-> Alpha-Hydroxyalprazolam [periplasm] | several | - | - | -
Desmethylalfentanil Glucuronide (AM14 Glucuronide) diffusion extracellular to periplasm | Desmethylalfentanil Glucuronide (AM14 Glucuronide) [extracellular] <-> Desmethylalfentanil Glucuronide (AM14 Glucuronide) [periplasm] | several | - | - | -
Glucuronate transport in via proton symport Desmethylalfentanil Glucuronide (AM14 Glucuronide), periplasmatic | Desmethylalfentanil Glucuronide (AM14 Glucuronide) [periplasm] + H+ [periplasm] -> Desmethylalfentanil Glucuronide (AM14 Glucuronide) [cytoplasm] + H+ [cytoplasm] | several | - | - | -
beta-glucuronidase reaction product export Desmethylalfentanil (AM14), periplasmatic | Desmethylalfentanil (AM14) [cytoplasm] -> Desmethylalfentanil (AM14) [periplasm] | several | - | - | -
Desmethylalfentanil (AM14) diffusion extracellular to periplasm | Desmethylalfentanil (AM14) [extracellular] <-> Desmethylalfentanil (AM14) [periplasm] | several | - | - | -
beta-glucuronidase reaction product export AM1c (cyclosporine), periplasmatic | AM1c (cyclosporine) [cytoplasm] -> AM1c (cyclosporine) [periplasm] | several | - | - | -
AM1c (cyclosporine) diffusion extracellular to periplasm | AM1c (cyclosporine) [extracellular] <-> AM1c (cyclosporine) [periplasm] | several | - | - | -
AM1c-glucuronide (cyclosporine) diffusion extracellular to periplasm | AM1c-glucuronide (cyclosporine) [extracellular] <-> AM1c-glucuronide (cyclosporine) [periplasm] | several | - | - | -
Glucuronate transport in via proton symport AM1c-glucuronide (cyclosporine), periplasmatic | AM1c-glucuronide (cyclosporine) [periplasm] + H+ [periplasm] -> AM1c-glucuronide (cyclosporine) [cytoplasm] + H+ [cytoplasm] | several | - | - | -
N-(4-Hydroxyphenyl)Propanamide Glucuronide (AM5 Glucuronide) diffusion extracellular to periplasm | N-(4-Hydroxyphenyl)Propanamide Glucuronide (AM5 Glucuronide) [extracellular] <-> N-(4-Hydroxyphenyl)Propanamide Glucuronide (AM5 Glucuronide) [periplasm] | several | - | - | -
Glucuronate transport in via proton symport N-(4-Hydroxyphenyl)Propanamide Glucuronide (AM5 Glucuronide), periplasmatic | N-(4-Hydroxyphenyl)Propanamide Glucuronide (AM5 Glucuronide) [periplasm] + H+ [periplasm] -> N-(4-Hydroxyphenyl)Propanamide Glucuronide (AM5 Glucuronide) [cytoplasm] + H+ [cytoplasm] | several | - | - | -

Subsystem: Transport, periplasmatic